EMBL GEMs Negativicoccus massiliensis AT7: Fatty Acid Metabolism
Organism: Negativicoccus massiliensis AT7
4 reactions.
The model file names no subsystems; reactions are grouped by the subsystem or pathway that their identifiers have in BiGG, VMH, KEGG or MetaCyc, so a group may be only a fragment of its pathway.

reaction | equation | compartment | EC | gene rule | PMID
FAO1: Fatty acid oxidation (tetradecanoate) | ATP + 7 CoA + 6 FAD + 6 H2O + 6 NAD+ + Tetradecanoate (n-C14:0) -> 7 Acetyl-CoA + AMP + 6 FADH2 + 6 H+ + 6 NADH + Diphosphate | cytosol | - | - | -
FAO10 | ATP + 9 CoA + 7 FAD + 8 H2O + 8 NAD+ + Octadecenoate (n-C18:1) -> 9 Acetyl-CoA + AMP + 7 FADH2 + 8 H+ + 8 NADH + Diphosphate | cytosol | - | - | -
FAS161: Fatty acid synthase  n C161 | 4 H+ + Malonyl-CoA + 3 NADPH + O2 + Tetradecanoate (n-C14:0) -> CO2 + CoA + 3 H2O + Hexadecenoate (n-C16:1) + 3 NADP+ | cytosol | - | - | -
FAS200 | 3 H+ + Malonyl-CoA + 2 NADPH + Octadecanoate (n-C18:0) -> CO2 + CoA + H2O + 2 NADP+ + Arachidic acid | cytosol | - | - | -